Protein export - Pempheris klunzingeri
KEGG pathway pklu03060
Organism: Pempheris klunzingeri (Eukaryotes > Animals > Fishes > other Teleostei)
Genes are placed on KEGG's reference pathway by orthology. The organism may not use every step.
Only part of this genome's gene assignments is listed here.
Class: Genetic Information Processing > Folding, sorting and degradation

The protein export is the active transport of proteins from the cytoplasm to the exterior of the cell, or to the periplasmic compartment in Gram-negative bacteria. The sec dependent pathway is the general protein export system that transports newly synthesized proteins into or across the cell membrane. The translocation channel is formed from a conserved trimeric membrane protein complex, called the Sec61/SecY complex. The twin-arginine translocation (Tat) pathway is another protein transport system that transports folded proteins in bacteria, archaea, and chloroplasts. Many Tat systems comprise three functionally different membrane proteins, TatA, TatB, and TatC, but TatA and TatE seem to have overlapping functions, with TatA having by far the more important role.

Genes
get3 (139198706): arsenite/tail-anchored protein-transporting ATPase [K01551; EC 7.3.2.7, 7.3.-.-]
srp14 (139211838): signal recognition particle subunit SRP14 [K03104]
srp19 (139203866): signal recognition particle subunit SRP19 [K03105]
srp54 (139212103): signal recognition particle subunit SRP54 [K03106; EC 3.6.5.4]
srp68 (139199203): signal recognition particle subunit SRP68 [K03107]
srp72 (139207339): signal recognition particle subunit SRP72 [K03108]
srp9 (139217928): signal recognition particle subunit SRP9 [K03109]
oxa1l (139222518): YidC/Oxa1 family membrane protein insertase [K03217]
sec61g (139221284): protein transport protein SEC61 subunit gamma and related proteins [K07342]
sec61b (139205267): protein transport protein SEC61 subunit beta [K09481]
hspa5 (139218498): endoplasmic reticulum chaperone BiP [K09490; EC 5.6.1.10]
sec63 (139217845): translocation protein SEC63 [K09540]
immp1l (139204070): mitochondrial inner membrane protease subunit 1 [K09647; EC 3.4.21.-]
immp2l (139201984): mitochondrial inner membrane protease subunit 2 [K09648; EC 3.4.21.-]
sec61a1a (139210533): protein transport protein SEC61 subunit alpha [K10956]
139214006: protein transport protein SEC61 subunit alpha [K10956]
srprb (139200185): signal recognition particle receptor subunit beta [K12272]
sec62 (139214652): translocation protein SEC62 [K12275]
spcs1 (139217249): signal peptidase complex subunit 1 [K12946; EC 3.4.-.-]
spcs2 (139199913): signal peptidase complex subunit 2 [K12947; EC 3.4.-.-]
spcs3 (139198923): signal peptidase complex subunit 3 [K12948; EC 3.4.-.-]
139225551: signal peptidase complex subunit 3 [K12948; EC 3.4.-.-]
srpra (139199736): signal recognition particle receptor subunit alpha [K13431]
sgta (139203076): small glutamine-rich tetratricopeptide repeat-containing protein alpha [K16365]
get4 (139219964): Golgi to ER traffic protein 4 [K23387]
ubl4a (139203960): ubiquitin-like protein 4 [K23388]
bag6 (139204744): large proline-rich protein BAG6 [K23390]
bag6l (139215244): large proline-rich protein BAG6 [K23390]
tmem208 (139201311): SRP-independent targeting protein 2 [K27164]
